A KEGG organism pathway
Organism: Arthrobacter sunyaminii (Prokaryotes > Bacteria > Actinomycetota > Arthrobacter)
Projected from a reference pathway through KEGG orthologs, so not all of it need apply to this organism.

Reactions:
- L-Tyrosine => L-Tyrosyl-tRNA(Tyr). ATP + L-Tyrosine + tRNA(Tyr) <=> AMP + Diphosphate + L-Tyrosyl-tRNA(Tyr) (R02918, EC 6.1.1.1). Catalysed by tyrosyl-tRNA synthetase: KG104_06495.
- L-Alanine => L-Alanyl-tRNA. ATP + L-Alanine + tRNA(Ala) <=> AMP + Diphosphate + L-Alanyl-tRNA (R03038, EC 6.1.1.7). Catalysed by alanyl-tRNA synthetase: alaS (KG104_10670), KG104_17400.
- L-Arginine => L-Arginyl-tRNA(Arg). ATP + L-Arginine + tRNA(Arg) <=> AMP + Diphosphate + L-Arginyl-tRNA(Arg) (R03646, EC 6.1.1.19). Catalysed by arginyl-tRNA synthetase: KG104_12885.
- L-Asparaginyl-tRNA(Asn) => L-Aspartyl-tRNA(Asn). L-Asparaginyl-tRNA(Asn) + L-Glutamate + Orthophosphate + ADP <=> L-Aspartyl-tRNA(Asn) + L-Glutamine + ATP + H2O (R04212, EC 6.3.5.6). Catalysed by aspartyl-tRNA(Asn)/glutamyl-tRNA(Gln) amidotransferase subunit A: gatA (KG104_05575), KG104_08545, KG104_01265; aspartyl-tRNA(Asn)/glutamyl-tRNA(Gln) amidotransferase subunit B: gatB (KG104_05580); aspartyl-tRNA(Asn)/glutamyl-tRNA(Gln) amidotransferase subunit C: gatC (KG104_05570).
- L-Cysteine => L-Cysteinyl-tRNA(Cys). ATP + L-Cysteine + tRNA(Cys) <=> AMP + Diphosphate + L-Cysteinyl-tRNA(Cys) (R03650, EC 6.1.1.16). Catalysed by cysteinyl-tRNA synthetase: cysS (KG104_02175).
- Glutaminyl-tRNA => L-Glutamyl-tRNA(Gln). Glutaminyl-tRNA + L-Glutamate + Orthophosphate + ADP <=> L-Glutamyl-tRNA(Gln) + L-Glutamine + ATP + H2O (R03905, EC 6.3.5.7). Catalysed by aspartyl-tRNA(Asn)/glutamyl-tRNA(Gln) amidotransferase subunit A: gatA, KG104_08545, KG104_01265; aspartyl-tRNA(Asn)/glutamyl-tRNA(Gln) amidotransferase subunit B: gatB; aspartyl-tRNA(Asn)/glutamyl-tRNA(Gln) amidotransferase subunit C: gatC.
- Glycine => Glycyl-tRNA(Gly). ATP + Glycine + tRNA(Gly) <=> AMP + Diphosphate + Glycyl-tRNA(Gly) (R03654, EC 6.1.1.14). Catalysed by glycyl-tRNA synthetase: KG104_05730.
- L-Histidine => L-Histidyl-tRNA(His). ATP + L-Histidine + tRNA(His) <=> AMP + Diphosphate + L-Histidyl-tRNA(His) (R03655, EC 6.1.1.21). Catalysed by histidyl-tRNA synthetase: hisS (KG104_10750).
- L-Isoleucine => L-Isoleucyl-tRNA(Ile). ATP + L-Isoleucine + tRNA(Ile) <=> AMP + Diphosphate + L-Isoleucyl-tRNA(Ile) (R03656, EC 6.1.1.5). Catalysed by isoleucyl-tRNA synthetase: ileS (KG104_11535).
- L-Leucine => L-Leucyl-tRNA. ATP + L-Leucine + tRNA(Leu) <=> AMP + Diphosphate + L-Leucyl-tRNA (R03657, EC 6.1.1.4). Catalysed by leucyl-tRNA synthetase: leuS (KG104_10475).
- L-Lysine => L-Lysyl-tRNA. ATP + L-Lysine + tRNA(Lys) <=> AMP + Diphosphate + L-Lysyl-tRNA (R03658, EC 6.1.1.6). Catalysed by lysyl-tRNA synthetase, class II: lysS (KG104_00505).
- L-Methionine => L-Methionyl-tRNA. ATP + L-Methionine + tRNA(Met) <=> AMP + Diphosphate + L-Methionyl-tRNA (R03659, EC 6.1.1.10). Catalysed by methionyl-tRNA synthetase: metG (KG104_12395).
- L-Methionyl-tRNA + 10-Formyltetrahydrofolate <=> Tetrahydrofolate + N-Formylmethionyl-tRNA (R03940, EC 2.1.2.9). Catalysed by methionyl-tRNA formyltransferase: fmt (KG104_07795).
- L-Phenylalanine => L-Phenylalanyl-tRNA(Phe). ATP + L-Phenylalanine + tRNA(Phe) <=> AMP + Diphosphate + L-Phenylalanyl-tRNA(Phe) (R03660, EC 6.1.1.20). Catalysed by phenylalanyl-tRNA synthetase alpha chain: pheS (KG104_06375); phenylalanyl-tRNA synthetase beta chain: pheT (KG104_06380).
- L-Proline => L-Prolyl-tRNA(Pro). ATP + L-Proline + tRNA(Pro) <=> AMP + Diphosphate + L-Prolyl-tRNA(Pro) (R03661, EC 6.1.1.15). Catalysed by prolyl-tRNA synthetase: KG104_06010.
- L-Serine => L-Seryl-tRNA(Ser). ATP + L-Serine + tRNA(Ser) <=> AMP + Diphosphate + L-Seryl-tRNA(Ser) (R03662, EC 6.1.1.11). Catalysed by seryl-tRNA synthetase: serS (KG104_00410).
- L-Threonine => L-Threonyl-tRNA(Thr). ATP + L-Threonine + tRNA(Thr) <=> AMP + Diphosphate + L-Threonyl-tRNA(Thr) (R03663, EC 6.1.1.3). Catalysed by threonyl-tRNA synthetase: thrS (KG104_10865).
- L-Tryptophan => L-Tryptophanyl-tRNA(Trp). ATP + L-Tryptophan + tRNA(Trp) <=> AMP + Diphosphate + L-Tryptophanyl-tRNA(Trp) (R03664, EC 6.1.1.2). Catalysed by tryptophanyl-tRNA synthetase: trpS (KG104_04585).
- L-Valine => L-Valyl-tRNA(Val). ATP + L-Valine + tRNA(Val) <=> AMP + Diphosphate + L-Valyl-tRNA(Val) (R03665, EC 6.1.1.9). Catalysed by valyl-tRNA synthetase: valS (KG104_11555).
- L-Aspartate => L-Aspartyl-tRNA(Asp). tRNA(Asp) + L-Aspartate + ATP <=> L-Aspartyl-tRNA(Asp) + Diphosphate + AMP (R05577, EC 6.1.1.12). Catalysed by aspartyl-tRNA synthetase: aspS (KG104_10720).
- L-Glutamate => L-Glutamyl-tRNA(Glu). tRNA(Glu) + L-Glutamate + ATP <=> L-Glutamyl-tRNA(Glu) + Diphosphate + AMP (R05578, EC 6.1.1.17). Catalysed by glutamyl-tRNA synthetase: gluQRS (KG104_03125), KG104_12320.
- L-Serine => L-Seryl-tRNA(Sec). ATP + L-Serine + tRNA(Sec) <=> AMP + Diphosphate + L-Seryl-tRNA(Sec) (R08218, EC 6.1.1.11). Catalysed by seryl-tRNA synthetase: serS.

Other genes on the map:
- KG104_11440: tRNA-Ala [K14218]
- KG104_16845: tRNA-Ala [K14218]
- KG104_11435: tRNA-Ala [K14218]
- KG104_00055: tRNA-Ala [K14218]
- KG104_11665: tRNA-Arg [K14219]
- KG104_12905: tRNA-Arg [K14219]
- KG104_01790: tRNA-Arg [K14219]
- KG104_02645: tRNA-Arg [K14219]
- KG104_05775: tRNA-Asn [K14220]
- KG104_05785: tRNA-Asn [K14220]
- KG104_00760: tRNA-Asp [K14221]
- KG104_07770: tRNA-Cys [K14222]
- KG104_05020: tRNA-Gln [K14223]
- KG104_12310: tRNA-Gln [K14223]
- KG104_12305: tRNA-Glu [K14224]
- KG104_00755: tRNA-Glu [K14224]
- KG104_11590: tRNA-Gly [K14225]
- KG104_16145: tRNA-Gly [K14225]
- KG104_07750: tRNA-Gly [K14225]
- KG104_07760: tRNA-Gly [K14225]
- KG104_07775: tRNA-Gly [K14225]
- KG104_11720: tRNA-His [K14226]
- KG104_00045: tRNA-Ile [K14227]
- KG104_00135: tRNA-Leu [K14228]
- KG104_04700: tRNA-Leu [K14228]
- KG104_12475: tRNA-Leu [K14228]
- KG104_09505: tRNA-Leu [K14228]
- KG104_08020: tRNA-Leu [K14228]
- KG104_12455: tRNA-Lys [K14229]
- KG104_00610: tRNA-Lys [K14229]
- KG104_12460: tRNA-Lys [K14229]
- KG104_05820: tRNA-Ile [K14230]
- KG104_13465: tRNA-Met [K14230]
- KG104_14710: tRNA-Met [K14230]
- KG104_17405: tRNA-Met [K14230]
- KG104_00765: tRNA-Phe [K14231]
- KG104_15865: tRNA-Pro [K14232]
- KG104_06650: tRNA-Pro [K14232]
- KG104_11585: tRNA-Pro [K14232]
- KG104_02050: tRNA-Ser [K14233]
- KG104_01865: tRNA-Ser [K14233]
- KG104_01160: tRNA-Ser [K14233]
- KG104_01655: tRNA-Ser [K14233]
- KG104_02285: tRNA-Thr [K14234]
- KG104_02090: tRNA-Thr [K14234]
- KG104_14715: tRNA-Thr [K14234]
- KG104_14505: tRNA-Trp [K14235]
- KG104_14780: tRNA-Tyr [K14236]
- KG104_07780: tRNA-Val [K14237]
- KG104_07755: tRNA-Val [K14237]
- KG104_07765: tRNA-Val [K14237]
- KG104_11795: tRNA-Val [K14237]

The pathway described above: Aminoacyl-tRNA biosynthesis - Arthrobacter sunyaminii
KEGG pathway asun00970
Class: Genetic Information Processing > Translation
